S-adenosyl-L-methionine biosynthesis in Caballeronia glebae

Class: Amino-acid biosynthesis. Proteins placed by automatic annotation (unreviewed entries).

Sub-pathway: S-adenosyl-L-methionine from L-methionine
Step 1 of 1: methionine adenosyltransferase (EC 2.5.1.6). Genes: metK (AWB82_01530, A0A158A0Q9)
  L-methionine + ATP + H2O = S-adenosyl-L-methionine + phosphate + diphosphate [RHEA:21080]
